Cysteine biosynthesis in Limnospira indica PCC 8005

Genome GCF_000973065.1 (Cyanobacteriota); 6 of 8 orthologous groups present.

- MET3, Sulfate adenylyltransferase small subunit (COG2046; EC 2.7.7.4): XZ46_RS24965 (WP_006623017.1, 392 aa)
- CysC, Adenylylsulfate kinase (COG0529; EC 2.7.1.25): XZ46_RS26910 (WP_046319043.1, 177 aa)
- CysH, Phosphoadenylyl sulfate (PAPS) reductase (COG0175; EC 1.8.4.8): XZ46_RS00260 (WP_008051690.1, 528 aa), XZ46_RS09665 (WP_006626217.1, 273 aa), XZ46_RS23420 (WP_008055052.1, 94 aa)
- CysI, Sulfite reductase beta subunit (hemoprotein) (COG0155; EC 1.8.1.2): XZ46_RS08455 (WP_008049634.1, 517 aa), XZ46_RS10650 (WP_228116533.1, 482 aa), XZ46_RS24805 (WP_048895292.1, 666 aa)
- CysE, Serine acetyltransferase (COG1045; EC 2.3.1.30): XZ46_RS05845 (WP_006670809.1, 261 aa), XZ46_RS12550 (WP_008050881.1, 319 aa)
- CysK, Cysteine synthase (COG0031; EC 2.5.1.47): XZ46_RS01375 (WP_006621989.1, 322 aa), XZ46_RS10340 (WP_006618942.1, 325 aa), XZ46_RS12555 (WP_006670577.1, 325 aa)
Not found in this genome: CysN (COG2895), CysJ (COG0369)
